Organism: Coffea canephora
Source: MapMan bin assignment (PLAZA 5.0)

Genes assigned to this bin (2):
- Cc07_g20970
- Cc06_g20970

MapMan bin: Cellular respiration > tricarboxylic acid cycle > succinate dehydrogenase complex > components > iron-sulphur component SDH2
Identifier: 2.3.6.1.2
Parent bin: Cellular respiration > tricarboxylic acid cycle > succinate dehydrogenase complex > components
